Chromatin organisation > post-translational histone modification > histone acetylation > HD1-type histone deacetylase family > class-I histone deacetylase activities > HHP1-HDA6 histone deacetylation complex > component SANT
Oryza sativa Japonica Group, MapMan bin assignment (MapMan store resource 541)

Identifier: 12.3.2.3.1.3.5
Parent bin: Chromatin organisation > post-translational histone modification > histone acetylation > HD1-type histone deacetylase family > class-I histone deacetylase activities > HHP1-HDA6 histone deacetylation complex

Genes assigned to this bin (2):
- LOC4332820 (uncharacterized LOC4332820)
- LOC4343640 (uncharacterized LOC4343640)
